Organism: Schrenkiella parvula
Source: MapMan bin assignment (PLAZA 5.0)

DNA-binding factor (1):
Sp5g10100

Regulatory protein (1):
Sp2g15690

MapMan bin: Chromatin organisation > organelle machinery > plastid nucleoid-associated activities
Identifier: 12.6.2
Parent bin: Chromatin organisation > organelle machinery
Child terms with annotated genes: Chromatin organisation > organelle machinery > plastid nucleoid-associated activities > DNA-binding factor (PEND) (1); Chromatin organisation > organelle machinery > plastid nucleoid-associated activities > regulatory protein (TCP34) (1)
